Organism: Aspergillus ruber CBS 135680. Proteins placed by automatic annotation (unreviewed entries).

Other members. Genes: EURHEDRAFT_552562 (A0A017SIF3), EURHEDRAFT_337385 (A0A017SIG7)

Pathway: biotin biosynthesis (cofactor biosynthesis) in Aspergillus ruber CBS 135680.
